# RNA processing > RNA modification > thiolation > CTU1-URM1 pathway > CTU1-CTU2 tRNA thiouridylase complex > component CTU2

Organism: Prasinoderma coloniale
Source: MapMan bin assignment (PLAZA 5.0)

Genes assigned to this bin (1):
- PRCOL_00001836

Identifier: 16.5.5.1.4.2
Parent bin: RNA processing > RNA modification > thiolation > CTU1-URM1 pathway > CTU1-CTU2 tRNA thiouridylase complex
